# hormone metabolism > brassinosteroid > signal transduction > BZR

Organism: Eucalyptus grandis
Source: MapMan bin assignment (MapMan 3, Phytozome 201)

Genes assigned to this bin (2):
- XM_030624724.1
- XM_030634588.1

Identifier: 17.3.2.2
Parent bin: hormone metabolism > brassinosteroid > signal transduction
